Organism: Oxalicibacterium flavum. Proteins placed by automatic annotation (unreviewed entries).

Member: pyruvate, water dikinase (EC 2.7.9.2). Genes: ppsA (GCM10007205_10180, A0A8J2ULN6)
  pyruvate + ATP + H2O = phosphoenolpyruvate + AMP + phosphate + 2 H(+) [RHEA:11364]
Member: glucose-6-phosphate isomerase (EC 5.3.1.9). Genes: pgi1 (GCM10007205_13270, A0A8J2UPM5)
  alpha-D-glucose 6-phosphate = beta-D-fructose 6-phosphate [RHEA:11816]
Member: triose-phosphate isomerase (EC 5.3.1.1). Genes: tpiA (GCM10007205_29440, A0A8J2XZ35)
  D-glyceraldehyde 3-phosphate = dihydroxyacetone phosphate [RHEA:18585]

Pathway: gluconeogenesis (carbohydrate biosynthesis) in Oxalicibacterium flavum.
